phytosterol biosynthesis (plants)

Organism: Solanum melongena
Source: EggplantCyc enzyme list, placed on PMN pathways by enzyme name (computationally predicted pathway/genome database)

Identifier: PWY-2541
Pathway class: Triterpenoid Biosynthesis; Sterol Biosynthesis
Sub-pathways: epoxysqualene biosynthesis
Linked pathways: (2E,6E)-farnesyl diphosphate -> trans, trans-farnesyl diphosphate biosynthesis; campesterol -> brassinosteroid biosynthesis II -> brassinosteroid biosynthesis I
Evidence in the reference record: experimental
References: PMID 15377227, 9927639, 15078327, 10356290, 12215500, 11319028, 12100483

Summary (from the reference record of this pathway):
General Background Sterols are isoprenoid-derived molecules that have essential functions in eukaryotes in general, and in higher plants in particular. In vertebrates cholesterol is by far the major sterol, whereas a mixture of various sterols is present in higher plants: sitosterol (usually predominant), stigmasterol, campesterol, isofucosterol, brassicasterol and cholesterol. Sterols are present in three forms: free sterols (the major form with a free 3β-hydroxyl), steryl esters and steryl glucosides. Free sterols are integral components of the membrane lipid bilayer and thus interact with some molecular species of phosphoglycero(sphingo) lipids. The extent of this interaction plays a functional role in the regulation of membrane fluidity and permeability. Sterols have also been shown to play important roles in embryonic development of vertebrates and the formation of membrane microdomains (rafts), which may constitute signaling centers for multiple pathways [PMID 11278759]. Finally, sterols are precursors of compounds with a high physiological activity such as brassinosteroids, an important class of plant hormones involved in growth and development [PMID 8602526], ecdysteroids in invertebrates [PMID 7791536] and plants, and antheridiol and oogoniols, sexual pheromones of aquatic fungi belonging to the saprolegniale class [PMID 1913877]. In plants: The sterol biosynthesis pathway is essentially linear until reaching 24-methylene lophenol, with a bifurcation downstream of this compound that results in two main pathways leading to 24-methyl- and 24-ethyl-sterols. The simplicity of this pathway is essentially due to i) the relatively high substrate specificity of most enzymes from the postsqualene segment of the biosynthetic chain and ii) to the channeling of substrates/products through microdomains of the endoplasmic reticulum [PMID 15377227]. A number of minor sterols have been detected suggesting that in addition to the main sterol biosynthesis pathway depicted here a number of side pathways exist. Those compounds remain largely undetected until sterol biosynthesis inhibitors are used or genes encoding various enzymes of the biosynthesis pathways are mutated. Our knowledge of the sterol biosynthesis pathway in plants results largely from the study of Arabidopsis thaliana mutants and through detecting the accumulated intermediates and/or functional complementation of the mutant phenotypes with wild type genes. Key Notes on the Enzymes: i) Of the many enzymes involved in the sterol biosynthesis pathway, very few have been purified to homogeneity. Nonetheless many genes encoding those proteins have been cloned in Arabidopsis and have been expressed in heterologous systems where the substrate specificity of the corresponding enzymes has been assessed (see individual comments on particular enzymes). ii) One of the major rate-limiting steps of this pathway is the C-24 methylation of cycloartenol catalyzed by sterol methyltransferases 1 (SMT1). iii) The obtusifoliol 14α-demethylase OBT14DM (CYP51) from Zea mays (corn) has been described as a major potential herbicide target.

Reactions in order:
[epoxysqualene biosynthesis]
1. 2 (2E,6E)-farnesyl diphosphate + NAD(P)H + H+ <=> squalene + 2 diphosphate + NAD(P)+ (EC 2.5.1.21; RXN-13162)
   enzyme: squalene synthase, encoded by SME2.5_05848.1_G00001.1, SME2.5_00622.1_G00012.1, SME2.5_12171.1_G00001.1
2. squalene + dioxygen + a reduced [NADPH-hemoprotein reductase] => (3S)-2,3-epoxy-2,3-dihydrosqualene + H2O + an oxidized [NADPH-hemoprotein reductase] (EC 1.14.14.17; SQUALENE-MONOOXYGENASE-RXN)
   enzyme: squalene,NADPH:oxygen oxidoreductase (2,3-epoxidizing), encoded by SME2.5_02491.1_G00001.1, SME2.5_00344.1_G00004.1
3. (3S)-2,3-epoxy-2,3-dihydrosqualene => cycloartenol (EC 5.4.99.8; CYCLOARTENOL-SYNTHASE-RXN)
   enzyme: cycloartenol synthase, encoded by SME2.5_12551.1_G00002.1, SME2.5_02443.1_G00002.1, SME2.5_04395.1_G00004.1, SME2.5_09448.1_G00002.1
4. S-adenosyl-L-methionine + cycloartenol => H+ + S-adenosyl-L-homocysteine + 24-methylenecycloartanol (EC 2.1.1.41; RXN-4021)
   no enzyme is linked to this step in the database
5. 24-methylenecycloartanol + NADH + dioxygen + H+ => 4α-hydroxymethyl,4β,14α-dimethyl-9β,19-cyclo-5α-ergost-24(24^1)-en-3β-ol + NAD+ + H2O (EC 1.14.13; RXN-11926)
   no enzyme is linked to this step in the database
6. 4α-hydroxymethyl,4β,14α-dimethyl-9β,19-cyclo-5α-ergost-24(24^1)-en-3β-ol + NADH + dioxygen + H+ => 4α-formyl,4β,14α-dimethyl-9β,19-cyclo-5α-ergost-24(24^1)-en-3β-ol + NAD+ + 2 H2O (EC 1.14.13; RXN-11925)
   no enzyme is linked to this step in the database
7. 4α-formyl,4β,14α-dimethyl-9β,19-cyclo-5α-ergost-24(24^1)-en-3β-ol + NADH + dioxygen => 4α-carboxy-4β,14α-dimethyl-9β,19-cyclo-5α-ergost-24(24^1)-en-3β-ol + NAD+ + H2O (EC 1.14.13; RXN-11927)
   no enzyme is linked to this step in the database
8. 4α-carboxy-4β,14α-dimethyl-9β,19-cyclo-5α-ergost-24(24^1)-en-3β-ol + NAD+ => cycloeucalenone + NADH + CO2 (EC 1.1.1.eh; RXN-11928)
   no enzyme is linked to this step in the database
9. cycloeucalenone + NADPH + H+ => cycloeucalenol + NADP+ (EC 1.1.1.270; RXN-11929)
   no enzyme is linked to this step in the database
10. cycloeucalenol => obtusifoliol (EC 5.5.1.9; CYCLOEUCALENOL-CYCLOISOMERASE-RXN)
   enzyme: cycloeucalenol isomerase, encoded by SME2.5_04783.1_G00001.1
11. obtusifoliol + 3 dioxygen + 3 reduced [NADPH-hemoprotein reductase] => 4α-methyl-5α-ergosta-8,14,24(28)-trien-3β-ol + formate + 4 H2O + 3 oxidized [NADPH-hemoprotein reductase] + H+ (EC 1.14.14.154; 1.14.13.70-RXN)
   no enzyme is linked to this step in the database
12. 4α-methyl-5α-ergosta-8,14,24(28)-trien-3β-ol + NADPH + H+ => 4α-methyl-5α-ergosta-8,24-dien-3β-ol + NADP+ (EC 1.3.1.70; RXN-4144)
   no enzyme is linked to this step in the database
13. 4α-methyl-5α-ergosta-8,24-dien-3β-ol => 24-methylenelophenol (EC 5.3.3.5; RXN-4161)
   no enzyme is linked to this step in the database
14. S-adenosyl-L-methionine + 24-methylenelophenol => H+ + 24-ethylidenelophenol + S-adenosyl-L-homocysteine (EC 2.1.1.143; 2.1.1.143-RXN)
   enzyme: sterol 24C methyltransferase, encoded by SME2.5_00048.1_G00005.1, SME2.5_00427.1_G00001.1, SME2.5_07226.1_G00003.1
15. 24-ethylidenelophenol + NADH + dioxygen + H+ => 4α-hydroxymethyl-stigmasta-7,24(24^1)-dien-3β-ol + NAD+ + H2O (EC 1.14.13; RXN-11935)
   no enzyme is linked to this step in the database
16. 4α-hydroxymethyl-stigmasta-7,24(24^1)-dien-3β-ol + NADH + dioxygen + H+ => 4α-formyl-stigmasta-7,24(24^1)-dien-3β-ol + NAD+ + 2 H2O (EC 1.14.13; RXN-11936)
   no enzyme is linked to this step in the database
17. 4α-formyl-stigmasta-7,24(24^1)-dien-3β-ol + NADH + dioxygen => 4α-carboxy-stigmasta-7,24(24^1)-dien-3β-ol + NAD+ + H2O (EC 1.14.13; RXN-11937)
   no enzyme is linked to this step in the database
18. 4α-carboxy-stigmasta-7,24(24^1)-dien-3β-ol + NAD+ => avenastenone + NADH + CO2 (EC 1.1.1.eh; RXN-11938)
   no enzyme is linked to this step in the database
19. avenastenone + NADPH + H+ => avenasterol + NADP+ (EC 1.1.1.270; RXN-11939)
   no enzyme is linked to this step in the database
20. avenasterol + 2 ferrocytochrome b5 + dioxygen + 2 H+ => 5-dehydroavenasterol + 2 ferricytochrome b5 + 2 H2O (EC 1.14.19.20; RXN-4209)
   no enzyme is linked to this step in the database
21. 5-dehydroavenasterol + NADPH + H+ => isofucosterol + NADP+ (EC 1.3.1.21; RXN-4210)
   no enzyme is linked to this step in the database
22. isofucosterol => Δ24-25-sitosterol (RXN-4221)
   no enzyme is linked to this step in the database
23. Δ24-25-sitosterol + H+ + NADPH => sitosterol + NADP+ (RXN-4224)
   no enzyme is linked to this step in the database
24. sitosterol + a reduced [NADPH-hemoprotein reductase] + dioxygen => stigmasterol + an oxidized [NADPH-hemoprotein reductase] + 2 H2O (EC 1.14.19.41; RXN-4243)
   enzyme: C-22 sterol desaturase, encoded by SME2.5_00191.1_G00001.1
25. 24-methylenelophenol + dioxygen + NADH + H+ => 4α-hydroxymethyl-ergosta-7,24(24^1)-dien-3β-ol + NAD+ + H2O (EC 1.14.13; RXN-11930)
   no enzyme is linked to this step in the database
   follows step 13
26. 4α-hydroxymethyl-ergosta-7,24(24^1)-dien-3β-ol + dioxygen + NADH + H+ => 4α-formyl-ergosta-7,24(24^1)-dien-3β-ol + NAD+ + 2 H2O (EC 1.14.13; RXN-11931)
   no enzyme is linked to this step in the database
27. 4α-formyl-ergosta-7,24(24^1)-dien-3β-ol + dioxygen + NADH => 4α-carboxy-ergosta-7,24(24^1)-dien-3β-ol + NAD+ + H2O (EC 1.14.13; RXN-11932)
   no enzyme is linked to this step in the database
28. 4α-carboxy-ergosta-7,24(24^1)-dien-3β-ol + NAD+ => episterone + NADH + CO2 (EC 1.1.1.eh; RXN-11933)
   no enzyme is linked to this step in the database
29. episterone + NADPH + H+ => episterol + NADP+ (EC 1.1.1; RXN-11934)
   no enzyme is linked to this step in the database
30. episterol + dioxygen + 2 ferrocytochrome b5 + 2 H+ => ergosta-5,7,24(28)-trien-3β-ol + 2 H2O + 2 ferricytochrome b5 (EC 1.14.19.20; RXN3O-218)
   enzyme: epi-sterol-desaturase, encoded by SME2.5_00006.1_G00029.1
31. ergosta-5,7,24(28)-trien-3β-ol + NADPH + H+ => 24-methylenecholesterol + NADP+ (EC 1.3.1.21; RXN-707)
   no enzyme is linked to this step in the database
32. 24-methylenecholesterol => 24-methyldesmosterol (RXN-4222)
   no enzyme is linked to this step in the database
33. 24-methyldesmosterol + a reduced two electron carrier => 24-epi-campesterol + an oxidized electron carrier (EC 1.3; RXN-8353)
   no enzyme is linked to this step in the database
34. 24-epi-campesterol + NADPH + H+ + dioxygen => brassicasterol + NADP+ + 2 H2O (EC 1.14.19.41; RXN-8352)
   no enzyme is linked to this step in the database
35. H+ + 24-methyldesmosterol + NADPH => campesterol + NADP+ (EC 1.3; RXN-708)
   no enzyme is linked to this step in the database
   follows step 32
36. campesterol + NADP+ => H+ + crinosterol + NADPH (EC 1.3.1; RXN-4242)
   no enzyme is linked to this step in the database

Genes (15): SME2.5_05848.1_G00001.1, SME2.5_00622.1_G00012.1, SME2.5_12171.1_G00001.1, SME2.5_02491.1_G00001.1, SME2.5_00344.1_G00004.1, SME2.5_12551.1_G00002.1, SME2.5_02443.1_G00002.1, SME2.5_04395.1_G00004.1, SME2.5_09448.1_G00002.1, SME2.5_04783.1_G00001.1, SME2.5_00048.1_G00005.1, SME2.5_00427.1_G00001.1, SME2.5_07226.1_G00003.1, SME2.5_00191.1_G00001.1, SME2.5_00006.1_G00029.1
